Organism: Pollutimonas bauzanensis. Proteins placed by automatic annotation (unreviewed entries).

Sub-pathway: hydrogen sulfide from sulfite (NADPH route)
Step 1 of 1: assimilatory sulfite reductase (NADPH) (EC 1.8.1.2). Genes: SAMN04488135_1146 (A0A1M5ZDQ1), cysI (SAMN04488135_1147, A0A1M5ZDT3)
  hydrogen sulfide + 3 NADP(+) + 3 H2O = sulfite + 3 NADPH + 4 H(+) [RHEA:13801]

Pathway: hydrogen sulfide biosynthesis (sulfur metabolism) in Pollutimonas bauzanensis.
